CDP-diacylglycerol biosynthesis in Corynebacterium lipophiloflavum DSM 44291

Class: Phospholipid metabolism. Proteins placed by automatic annotation (unreviewed entries).

Sub-pathway: CDP-diacylglycerol from sn-glycerol 3-phosphate
Step 3 of 3: phosphatidate cytidylyltransferase (EC 2.7.7.41). Genes: cdsA (HMPREF0298_1335, C0XSB5)
  a 1,2-diacyl-sn-glycero-3-phosphate + CTP + H(+) = a CDP-1,2-diacyl-sn-glycerol + diphosphate [RHEA:16229]
